Selenocysteinyl-tRNA(Sec) biosynthesis in Arthrobacter echini

Class: Aminoacyl-tRNA biosynthesis. Proteins placed by automatic annotation (unreviewed entries).

Sub-pathway: L-seryl-tRNA(Sec) from L-serine and tRNA(Sec)
Step 1 of 1: serine--tRNA ligase (EC 6.1.1.11). Genes: serS (FQ377_04155, A0A5D0XX73)
  tRNA(Ser) + L-serine + ATP = L-seryl-tRNA(Ser) + AMP + diphosphate + H(+) [RHEA:12292]
  tRNA(Sec) + L-serine + ATP = L-seryl-tRNA(Sec) + AMP + diphosphate + H(+) [RHEA:42580]
Step 1 of 1: serine--tRNA ligase (EC 6.1.1.11). Genes: serS (E8P82_12490, A0A4S5E1A5)
  tRNA(Sec) + L-serine + ATP = L-seryl-tRNA(Sec) + AMP + diphosphate + H(+) [RHEA:42580]
  tRNA(Ser) + L-serine + ATP = L-seryl-tRNA(Ser) + AMP + diphosphate + H(+) [RHEA:12292]

Sub-pathway: selenocysteinyl-tRNA(Sec) from L-seryl-tRNA(Sec) (bacterial route)
Step 1 of 1: L-seryl-tRNA(Sec) selenium transferase (EC 2.9.1.1). Genes: selA (E8P82_11100, A0A4S5E330)
  L-seryl-tRNA(Sec) + selenophosphate + H(+) = L-selenocysteinyl-tRNA(Sec) + phosphate [RHEA:22728]
